Organism: Shimia haliotis. Proteins placed by automatic annotation (unreviewed entries).

Sub-pathway: GMP from guanine
Step 1 of 1: hypoxanthine phosphoribosyltransferase (EC 2.4.2.8); xanthine phosphoribosyltransferase (EC 2.4.2.22). Genes: gpt (SAMN04488036_101521, A0A1I4APT2)
  IMP + diphosphate = hypoxanthine + 5-phospho-alpha-D-ribose 1-diphosphate [RHEA:17973]
  GMP + diphosphate = guanine + 5-phospho-alpha-D-ribose 1-diphosphate [RHEA:25424]
  XMP + diphosphate = xanthine + 5-phospho-alpha-D-ribose 1-diphosphate [RHEA:10800]

Pathway: GMP biosynthesis via salvage pathway (purine metabolism) in Shimia haliotis.
